Organism: Apilactobacillus kunkeei. Proteins placed by automatic annotation (unreviewed entries).

Sub-pathway: XMP from xanthine
Step 1 of 1: xanthine phosphoribosyltransferase (EC 2.4.2.22). Genes: xpt (RZ71_00430, A0A0N0CS86)
  XMP + diphosphate = xanthine + 5-phospho-alpha-D-ribose 1-diphosphate [RHEA:10800]

Pathway: XMP biosynthesis via salvage pathway (purine metabolism) in Apilactobacillus kunkeei.
